AGORA2 Coprococcus catus GD 7: Purine synthesis
Organism: Coprococcus catus GD 7
11 reactions and 12 genes.

1. adenylsuccinate lyase, EC 4.3.2.2
   N6-(1,2-Dicarboxyethyl)-AMP ⇌ AMP + Fumarate  (cytosol)
   Genes: 717962.3.peg.150

2. adenylosuccinate lyase, EC 4.3.2.2
   (S)-2-[5-Amino-1-(5-phospho-D-ribosyl)imidazole-4-carboxamido]succinate ⇌ 5-Amino-1-(5-Phospho-D-ribosyl)imidazole-4-carboxamide + Fumarate  (cytosol)
   Genes: 717962.3.peg.150

3. Phosphoribosylaminoimidazolecarboxamide Formyltransferase, EC 2.1.2.3
   10-Formyltetrahydrofolate + 5-Amino-1-(5-Phospho-D-ribosyl)imidazole-4-carboxamide ⇌ 5-Formamido-1-(5-phospho-D-ribosyl)imidazole-4-carboxamide + 5,6,7,8-Tetrahydrofolate  (cytosol)
   Genes: 717962.3.1410_12.peg

4. IMP Cyclohydrolase, EC 2.1.2.3, 3.5.4.10
   H2O + IMP ⇌ 5-Formamido-1-(5-phospho-D-ribosyl)imidazole-4-carboxamide  (cytosol)
   Genes: 717962.3.1409.peg or 717962.3.1410_12.peg

5. Glutamine Phosphoribosyldiphosphate Amidotransferase, EC 2.4.2.14
   L-glutamine + H2O + 5-Phospho-alpha-D-ribose 1-diphosphate → L-glutamate + Diphosphate + 5-Phospho-beta-D-ribosylamine  (cytosol)
   Genes: 717962.3.149.peg or 717962.3.2814.peg

6. phosphoribosylglycinamide synthetase, EC 6.3.4.13
   ATP + Glycine + 5-Phospho-beta-D-ribosylamine → ADP + N1-(5-Phospho-D-ribosyl)glycinamide + H+ + phosphate  (cytosol)
   Genes: 717962.3.2817.peg

7. phosphoribosylglycinamide formyltransferase, irreversible, EC 2.1.2.2
   10-Formyltetrahydrofolate + N1-(5-Phospho-D-ribosyl)glycinamide → N2-Formyl-N1-(5-phospho-D-ribosyl)glycinamide + H+ + 5,6,7,8-Tetrahydrofolate  (cytosol)
   Genes: 717962.3.2816_3.peg

8. Phosphoribosylformylglycinamidine Synthase, EC 6.3.5.3
   ATP + N2-Formyl-N1-(5-phospho-D-ribosyl)glycinamide + L-glutamine + H2O → ADP + 2-(Formamido)-N1-(5-phospho-D-ribosyl)acetamidine + L-glutamate + H+ + phosphate  (cytosol)
   Genes: 717962.3.3212_5_6.peg or 717962.3.3212_5_6.peg

9. phosphoribosylaminoimidazole synthase, EC 6.3.3.1
   ATP + 2-(Formamido)-N1-(5-phospho-D-ribosyl)acetamidine → ADP + 5-amino-1-(5-phospho-D-ribosyl)imidazole + 2 H+ + phosphate  (cytosol)
   Genes: 717962.3.2815_8.peg

10. Phosphoribosylaminoimidazole carboxylase, EC 4.1.1.21
   5-amino-1-(5-phospho-D-ribosyl)imidazole + ATP + Bicarbonate → 5-amino-1-(5-phospho-D-ribosyl)imidazole-4-carboxylate + ADP + H+ + phosphate  (cytosol)
   Genes: 717962.3.2812_9.peg or 717962.3.2813_9.peg

11. phosphoribosylaminoimidazolesuccinocarboxamide synthase, EC 6.3.2.6
   5-amino-1-(5-phospho-D-ribosyl)imidazole-4-carboxylate + L-aspartate + ATP → (S)-2-[5-Amino-1-(5-phospho-D-ribosyl)imidazole-4-carboxamido]succinate + ADP + H+ + phosphate  (cytosol)
   Genes: 717962.3.148_10.peg

Genes: 717962.3.peg.150, 717962.3.1410_12.peg, 717962.3.2812_9.peg, 717962.3.2813_9.peg, 717962.3.2816_3.peg, 717962.3.149.peg, 717962.3.2814.peg, 717962.3.1409.peg, 717962.3.2817.peg, 717962.3.2815_8.peg, 717962.3.148_10.peg, 717962.3.3212_5_6.peg